EMBL GEMs Desulfosporosinus meridiei DSM 13257: Transport, Outer Membrane
Organism: Desulfosporosinus meridiei DSM 13257
10 reactions and 2 genes.
The model file names no subsystems; reactions are grouped by the subsystem or pathway that their identifiers have in BiGG, VMH, KEGG or MetaCyc, so a group may be only a fragment of its pathway.

reaction | equation | compartment | EC | gene rule | PMID
3MBtex: 3-methylbutanoic acid transport via diffusion (extracellular to periplasm) | 3-Methylbutanoic acid [extracellular space] <=> 3-Methylbutanoic acid [periplasm] | several | - | WP_014904682.1 | -
4HBZtex: 4-Hydroxybenzoate transport (extracellular) | 4-Hydroxybenzoate [extracellular space] <=> 4-Hydroxybenzoate [periplasm] | several | - | WP_014904682.1 | -
ASO4tex: Arsenate transporter (extracellular to periplasm) | Arsenate [extracellular space] <=> Arsenate [periplasm] | several | - | WP_014904682.1 | -
BZtex: Benzoate transport via diffusion (extracellular to periplasm) | Benzoate [extracellular space] <=> Benzoate [periplasm] | several | - | WP_014904682.1 | -
GUAtex: Guanine transport via diffusion (extracellular to periplasm) | Guanine [extracellular space] <=> Guanine [periplasm] | several | - | WP_014904682.1 | -
HPAtex: 4-hydroxyphenylacetate transport via diffusion (extracellular to periplasm) | 4-Hydroxyphenylacetate [extracellular space] <=> 4-Hydroxyphenylacetate [periplasm] | several | - | WP_014904844.1 | -
IBTtex: Isobutyrate transport via diffusion (extracellular to periplasm) | Isobutyrate [extracellular space] <=> Isobutyrate [periplasm] | several | - | WP_014904682.1 | -
N2tex: Nitrogen exchange, diffusion (extra-organism to periplasm) | Nitrogen [extracellular space] <=> Nitrogen [periplasm] | several | - | WP_014904682.1 | -
PHEMEtiex: Protoheme transport irreversible out via diffusion (periplasm to extracellular) | Protoheme [periplasm] => Protoheme [extracellular space] | several | - | - | -
TOLtex: Toluene  outer membrane porin transport | Toluene [extracellular space] <=> Toluene [periplasm] | several | - | WP_014904682.1 | -

Genes: WP_014904682.1, WP_014904844.1